# Aspartate Metabolism (SMP0385146)

Organism: Alloprevotella tannerae ATCC 51259
Category: Metabolite Pathway / Metabolic
Propagated by homology from SMP0000809

## Description
Aspartate is synthesized from and broken down to oxaloacetate, a TCA cycle intermediate, via a reversible transamination reaction with glutamate. This reaction is catalyzed by the aminotransferase AspC or TyrB. Aspartate is a component of proteins and is involved in many biosyntheses pathways like NAD biosynthesis and beta-alanine metabolism. Aspartate can also be synthesized from fumaric acid through an aspartate ammonia lyase. Aspartate also participates in the synthesis of L-asparagine through two different methods, either through aspartate ammonia ligase or asparagine synthetase B. Aspartate is also a precursor of fumaric acid. Again it has two possible ways of synthesizing it. First set of reactions follows an adenylo succinate synthetase that yields adenylsuccinic acid and then adenylosuccinate lyase in turns leads to fumaric acid. The second way is through argininosuccinate synthase that yields argininosuccinic acid and then argininosuccinate lyase in turns leads to fumaric acid.

## Proteins
L-aspartate oxidase; Aspartate ammonia-lyase; Adenylosuccinate synthetase; 7-cyano-7-deazaguanine synthase; Aspartate carbamoyltransferase regulatory chain; Lysine--tRNA ligase; Adenylosuccinate lyase; PurB

## Genes in the diagram
citC, nadB, GCWU000325_02649, purA, queC, pyrI, pyrB, GCWU000325_01225, lysS, purB

## Compounds and other labels in the diagram
Adenosine monophosphate; Adenosine triphosphate; Adenylsuccinic acid; Ammonia; Argininosuccinic acid; Citrulline; Fumaric acid; Guanosine diphosphate; Guanosine triphosphate; Hydrogen peroxide; Inosinic acid; L-Arginine; L-Asparagine; L-Aspartic acid; L-Glutamic acid; L-Glutamine; N-carbamoyl-L-aspartate; NAD; Oxalacetic acid; Oxoglutaric acid; Oxygen; Phosphate; Pyrophosphate; Water

## Reactions among these elements
1. Adenylsuccinic acid <=> Fumaric acid + Adenosine monophosphate; catalyst: Adenylosuccinate lyase, adenylosuccinate lyase
2. L-Aspartic acid + Water + Oxygen => Oxalacetic acid + Ammonia + Hydrogen peroxide; catalyst: L-aspartate oxidase
3. L-Aspartic acid => Fumaric acid + Ammonia; catalyst: aspartate ammonia-lyase
4. L-Aspartic acid => N-carbamoyl-L-aspartate; catalyst: aspartate carbamoyltransferase